Organism: Sphaerotilus hippei. Proteins placed by automatic annotation (unreviewed entries).

Sub-pathway: chorismate from D-erythrose 4-phosphate and phosphoenolpyruvate
Step 1 of 7: 3-deoxy-7-phosphoheptulonate synthase (EC 2.5.1.54). Genes: C7444_106195 (A0A318H112), C7444_101241 (A0A318H6Q2)
  D-erythrose 4-phosphate + phosphoenolpyruvate + H2O = 7-phospho-2-dehydro-3-deoxy-D-arabino-heptonate + phosphate [RHEA:14717]
Step 2 of 7: 3-dehydroquinate synthase (EC 4.2.3.4). Genes: aroB (C7444_105228, A0A318H261)
  7-phospho-2-dehydro-3-deoxy-D-arabino-heptonate = 3-dehydroquinate + phosphate [RHEA:21968]
Step 3 of 7: 3-dehydroquinate dehydratase (EC 4.2.1.10). Genes: aroQ (C7444_11664, A0A318GWH3)
  3-dehydroquinate = 3-dehydroshikimate + H2O [RHEA:21096]
Step 4 of 7: shikimate dehydrogenase (NADP(+)) (EC 1.1.1.25). Genes: aroE (C7444_11774, A0A318GWV6), aroE (C7444_11661, A0A318GX57)
  shikimate + NADP(+) = 3-dehydroshikimate + NADPH + H(+) [RHEA:17737]
Step 5 of 7: shikimate kinase (EC 2.7.1.71). Genes: aroK (C7444_105227, A0A318HA09)
  shikimate + ATP = 3-phosphoshikimate + ADP + H(+) [RHEA:13121]
Step 6 of 7: 3-phosphoshikimate 1-carboxyvinyltransferase (EC 2.5.1.19). Genes: aroA (C7444_12712, A0A318GUN5)
  3-phosphoshikimate + phosphoenolpyruvate = 5-O-(1-carboxyvinyl)-3-phosphoshikimate + phosphate [RHEA:21256]
Step 7 of 7: chorismate synthase (EC 4.2.3.5). Genes: aroC (C7444_10978, A0A318GZ67)
  5-O-(1-carboxyvinyl)-3-phosphoshikimate = chorismate + phosphate [RHEA:21020]

Pathway: chorismate biosynthesis (metabolic intermediate biosynthesis) in Sphaerotilus hippei.
